L-threonine biosynthesis in Mycobacterium tuberculosis H37Ra

Class: Amino-acid biosynthesis. Proteins placed by automatic annotation (unreviewed entries).

Sub-pathway: L-threonine from L-aspartate
Step 1 of 5: aspartate kinase (EC 2.7.2.4). Genes: ask (MRA_3746, A5U935)
  L-aspartate + ATP = 4-phospho-L-aspartate + ADP [RHEA:23776]
Step 2 of 5: aspartate-semialdehyde dehydrogenase (EC 1.2.1.11). Genes: asd (MRA_3745, A5U934)
  L-aspartate 4-semialdehyde + phosphate + NADP(+) = 4-phospho-L-aspartate + NADPH + H(+) [RHEA:24284]
Step 3 of 5: homoserine dehydrogenase (EC 1.1.1.3). Genes: thrA (MRA_1302, A5U1Z3)
  L-homoserine + NAD(+) = L-aspartate 4-semialdehyde + NADH + H(+) [RHEA:15757]
  L-homoserine + NADP(+) = L-aspartate 4-semialdehyde + NADPH + H(+) [RHEA:15761]
Step 4 of 5: homoserine kinase (EC 2.7.1.39). Genes: thrB (MRA_1304, A5U1Z5)
  L-homoserine + ATP = O-phospho-L-homoserine + ADP + H(+) [RHEA:13985]
Step 5 of 5: threonine synthase (EC 4.2.3.1). Genes: thrC (MRA_1303, A5U1Z4)
  O-phospho-L-homoserine + H2O = L-threonine + phosphate [RHEA:10840]
